Organism: Elusimicrobium minutum Pei191, genome GCF_000020145.1 (Other_Bacteria); 7 of 15 orthologous groups of one pathway present.

- NuoK, NADH:ubiquinone oxidoreductase subunit 11 or 4L (chain K) (COG0713; EC 7.1.1.2): EMIN_RS05775 (WP_012415301.1, 114 aa)
- NuoC, NADH:ubiquinone oxidoreductase 27 kD subunit (chain C) (COG0852; EC 7.1.1.2): EMIN_RS08355 (WP_052545824.1, 177 aa)
- NuoH, NADH:ubiquinone oxidoreductase subunit 1 (chain H) (COG1005; EC 7.1.1.2): EMIN_RS05750 (WP_012415296.1, 322 aa)
- NuoL, Membrane H+-translocase/NADH:ubiquinone oxidoreductase subunit 5 (chain L)/Multisubunit Na+/H+ antiporter, MnhA subunit (COG1009; EC 7.1.1.2): EMIN_RS05790 (WP_012415304.1, 595 aa), EMIN_RS05795 (WP_012415305.1, 470 aa)
- NuoI, Formate hydrogenlyase subunit 6/NADH:ubiquinone oxidoreductase 23 kD subunit (chain I) (COG1143; EC 7.1.1.2): EMIN_RS05745 (WP_012415295.1, 140 aa)
- NuoF, NADH:ubiquinone oxidoreductase, NADH-binding 51 kD subunit (chain F) (COG1894; EC 7.1.1.2): EMIN_RS02760 (WP_012414702.1, 620 aa)
- NuoE, NADH:ubiquinone oxidoreductase 24 kD subunit (chain E) (COG1905; EC 7.1.1.2): EMIN_RS02755 (WP_012414701.1, 163 aa), EMIN_RS02760 (WP_012414702.1, 620 aa), EMIN_RS03885 (WP_012414923.1, 79 aa)
Not found in this genome: NuoB (COG0377), NuoD (COG0649), NuoA (COG0838), NuoJ (COG0839), NuoN (COG1007), NuoM (COG1008), NuoG (COG1034), NDUFA12 (COG3761)

Pathway or system: NADH dehydrogenase.
